DUMP biosynthesis in Gilliamella apicola

Class: Pyrimidine metabolism. Proteins placed by automatic annotation (unreviewed entries).

Sub-pathway: dUMP from dCTP (dUTP route)
Step 1 of 2: dCTP deaminase (EC 3.5.4.13). Genes: dcd (DKK70_03790, A0A2V4E8A6)
  dCTP + H2O + H(+) = dUTP + NH4(+) [RHEA:22680]
Step 2 of 2: dUTP diphosphatase (EC 3.6.1.23). Genes: dut (DKK70_15180, A0A2V4DVF7)
  dUTP + H2O = dUMP + diphosphate + H(+) [RHEA:10248]
